Organism: Pseudoponticoccus marisrubri. Proteins placed by automatic annotation (unreviewed entries).

Sub-pathway: 5-aminolevulinate from glycine
Step 1 of 1: 5-aminolevulinate synthase (EC 2.3.1.37). Genes: AVJ23_14885 (A0A0W7WHE1), AVJ23_07545 (A0A0W7WM42)
  succinyl-CoA + glycine + H(+) = 5-aminolevulinate + CO2 + CoA [RHEA:12921]

Sub-pathway: coproporphyrinogen-III from 5-aminolevulinate
Step 1 of 4: porphobilinogen synthase (EC 4.2.1.24). Genes: AVJ23_07445 (A0A0W7WM00)
  2 5-aminolevulinate = porphobilinogen + 2 H2O + H(+) [RHEA:24064]
Step 2 of 4: hydroxymethylbilane synthase (EC 2.5.1.61). Genes: hemC (AVJ23_18415, A0A0W7WFC7)
  4 porphobilinogen + H2O = hydroxymethylbilane + 4 NH4(+) [RHEA:13185]
Step 4 of 4: uroporphyrinogen decarboxylase (EC 4.1.1.37). Genes: hemE (AVJ23_18420, A0A0W7WF22)
  uroporphyrinogen III + 4 H(+) = coproporphyrinogen III + 4 CO2 [RHEA:19865]

Sub-pathway: protoporphyrinogen-IX from coproporphyrinogen-III (AdoMet route)
Step 1 of 1: coproporphyrinogen dehydrogenase (EC 1.3.98.3). Genes: AVJ23_13085 (A0A0W7WIC4), AVJ23_02525 (A0A0W7WQ27)
  coproporphyrinogen III + 2 S-adenosyl-L-methionine = protoporphyrinogen IX + 2 5'-deoxyadenosine + 2 L-methionine + 2 CO2 [RHEA:15425]

Sub-pathway: protoporphyrin-IX from protoporphyrinogen-IX
Step 1 of 1. Genes: AVJ23_12225 (A0A0W7WJF8)
  protoporphyrinogen IX + 3 A = protoporphyrin IX + 3 AH2 [RHEA:62000]

Pathway: protoporphyrin-IX biosynthesis (porphyrin-containing compound metabolism) in Pseudoponticoccus marisrubri.
